One subsystem of AGORA2 Streptococcus massiliensis DSM 18628, a genome-scale metabolic model of Streptococcus massiliensis DSM 18628, version 2.01: 12 reactions and 6 genes.

1. Amylomaltase (maltotriose), EC 2.4.1.25
   Maltose + maltotriose -> D-glucose + Maltotetraose  (cytosol)
   Genes: A3I3_RS0106155
   MetaNetX MNXR94163

2. Amylomaltase (maltotetraose), EC 2.4.1.25
   Maltose + Maltotetraose -> D-glucose + maltopentaose  (cytosol)
   Genes: A3I3_RS0106155
   MetaNetX MNXR94164

3. Amylomaltase (maltopentaose), EC 2.4.1.25
   Maltose + maltopentaose -> D-glucose + Maltohexaose  (cytosol)
   Genes: A3I3_RS0106155
   MetaNetX MNXR94165

4. Amylomaltase (maltohexaose), EC 2.4.1.25
   Maltose + Maltohexaose -> D-glucose + maltoheptaose  (cytosol)
   Genes: A3I3_RS0106155
   MetaNetX MNXR94166

5. Maltodextrin phosphorylase (maltoheptaose), EC 2.4.1.1
   maltoheptaose + phosphate <-> D-Glucose 1-phosphate + Maltohexaose  (cytosol)
   Genes: A3I3_RS0106160
   MetaNetX MNXR39736

6. Maltodextrin phosphorylase (maltopentaose), EC 2.4.1.1
   maltopentaose + phosphate <-> D-Glucose 1-phosphate + Maltotetraose  (cytosol)
   Genes: A3I3_RS0106160
   MetaNetX MNXR83380

7. Maltodextrin phosphorylase (maltohexaose), EC 2.4.1.1
   Maltohexaose + phosphate <-> D-Glucose 1-phosphate + maltopentaose  (cytosol)
   Genes: A3I3_RS0106160
   MetaNetX MNXR39735

8. glycogen synthase (ADPGlc), EC 2.4.1.21
   ADP alpha-D-glucoside(2-) -> ADP + Glycogen + H+  (cytosol)
   Genes: A3I3_RS0106515
   MetaNetX MNXR80378

9. glycogen phosphorylase
   Glycogen + phosphate -> D-Glucose 1-phosphate  (cytosol)
   Genes: A3I3_RS0106160 or A3I3_RS0106510
   MetaNetX MNXR93939

10. maltose-6-phosphate hydrolase, EC 3.2.1.122
   H2O + Maltose 6-phosphate -> D-Glucose 6-phosphate + D-glucose  (cytosol)
   MetaNetX MNXR93691

11. maltose O-acetyltransferase, EC 2.3.1.79
   Acetyl-CoA + Maltose <-> Acetyl-maltose + CoA  (cytosol)
   Genes: A3I3_RS0109835
   MetaNetX MNXR3392

12. trehalose-6-phosphate hydrolase, EC 3.2.1.93
   H2O + alpha,alpha-Trehalose 6-phosphate -> D-Glucose 6-phosphate + D-glucose  (cytosol)
   Genes: A3I3_RS0108175
   MetaNetX MNXR93690

Subsystem: Starch and sucrose metabolism